A KEGG organism pathway
Organism: Halarchaeum sp. CBA1220 (Prokaryotes > Archaea > Methanobacteriota > Halarchaeum)
Projected from a reference pathway through KEGG orthologs, so not all of it need apply to this organism.

Reactions
  D-Ribose 5-phosphate + D-Glyceraldehyde 3-phosphate + L-Glutamine => Pyridoxal phosphate. D-Ribose 5-phosphate + D-Glyceraldehyde 3-phosphate + L-Glutamine <=> Pyridoxal phosphate + L-Glutamate + 3 H2O + Orthophosphate (R10089, EC 4.3.3.6). Catalysed by pyridoxal 5'-phosphate synthase pdxS subunit: pdxS (EFA46_001260); pyridoxal 5'-phosphate synthase pdxT subunit: pdxT (EFA46_004790).
  O-Phospho-4-hydroxy-L-threonine => 4-Hydroxy-L-threonine. O-Phospho-4-hydroxy-L-threonine + H2O <=> 4-Hydroxy-L-threonine + Orthophosphate (R05086, EC 4.2.3.1). Catalysed by threonine synthase: EFA46_004230, EFA46_007805.
  Pyridoxine <=> Pyridoxal. Pyridoxine + NADP+ <=> Pyridoxal + NADPH + H+ (R01708, EC 1.1.1.65). Catalysed by pyridoxine 4-dehydrogenase: EFA46_008410.

The pathway described above: Vitamin B6 metabolism - Halarchaeum sp. CBA1220
KEGG pathway halr00750
Class: Metabolism > Metabolism of cofactors and vitamins

Modules complete in this genome
  Pyridoxal phosphate biosynthesis, R5P + glyceraldehyde-3P + glutamine => pyridoxal-P (M00916)
